NAD de novo biosynthesis IV (anaerobic) in Enterocloster clostridioformis
Subsystem of YL32 (AGStecher/OMM12-Resource), a genome-scale metabolic model of Enterocloster clostridioformis. It holds 6 reactions and 3 genes.

1. ATP:nicotinamide-nucleotide adenylyltransferase, EC 2.7.7.18
   ATP + Nicotinamide ribonucleotide ⇌ PPi + NAD  (cytosol)

2. glycerone phosphate:iminosuccinate alkyltransferase (cyclizing), EC 2.5.1.72
   Iminoaspartate + Glycerone-phosphate → 2 H2O + Phosphate + Quinolinate  (cytosol)
   Genes: QQR00827_1

3. Nicotinate-nucleotide:pyrophosphate phosphoribosyltransferase (carboxylating), EC 2.4.2.19
   H+ + PRPP + Quinolinate → PPi + CO2 + Nicotinate ribonucleotide  (cytosol)
   Genes: QQR00829_1

4. ATP:nicotinamide-nucleotide adenylyltransferase, EC 2.7.7.18
   ATP + Nicotinate ribonucleotide ⇌ PPi + Deamido-NAD  (cytosol)

5. deamido-NAD+:ammonia ligase (AMP-forming), EC 6.3.5.1
   ATP + NH3 + Deamido-NAD → PPi + 2 H+ + NAD + AMP  (cytosol)
   Genes: QQQ99876_1

6. Deamido-NAD+:L-glutamine amido-ligase (AMP-forming), EC 6.3.5.1
   H2O + ATP + L-Glutamine + Deamido-NAD → PPi + 2 H+ + NAD + L-Glutamate + AMP  (cytosol)
   Genes: QQQ99876_1

Genes: QQQ99876_1, QQR00829_1, QQR00827_1